IMP biosynthesis via de novo pathway in Iodobacter fluviatilis

Class: Purine metabolism. Proteins placed by automatic annotation (unreviewed entries).

Sub-pathway: IMP from 5-formamido-1-(5-phospho-D-ribosyl)imidazole-4-carboxamide
Step 1 of 1: IMP cyclohydrolase (EC 3.5.4.10); phosphoribosylaminoimidazolecarboxamide formyltransferase (EC 2.1.2.3). Genes: purH (C1H71_06890, A0A7G3G7L3)
  IMP + H2O = 5-formamido-1-(5-phospho-D-ribosyl)imidazole-4-carboxamide [RHEA:18445]
  (6R)-10-formyltetrahydrofolate + 5-amino-1-(5-phospho-beta-D-ribosyl)imidazole-4-carboxamide = 5-formamido-1-(5-phospho-D-ribosyl)imidazole-4-carboxamide + (6S)-5,6,7,8-tetrahydrofolate [RHEA:22192]

Sub-pathway: N(1)-(5-phospho-D-ribosyl)glycinamide from 5-phospho-alpha-D-ribose 1-diphosphate
Step 1 of 2: amidophosphoribosyltransferase (EC 2.4.2.14). Genes: purF (C1H71_18995, A0A7G3GEJ1)
  5-phospho-beta-D-ribosylamine + L-glutamate + diphosphate = 5-phospho-alpha-D-ribose 1-diphosphate + L-glutamine + H2O [RHEA:14905]
Step 2 of 2: phosphoribosylamine--glycine ligase (EC 6.3.4.13). Genes: purD (C1H71_06880, A0A7G3G831)
  5-phospho-beta-D-ribosylamine + glycine + ATP = N(1)-(5-phospho-beta-D-ribosyl)glycinamide + ADP + phosphate + H(+) [RHEA:17453]

Sub-pathway: N(2)-formyl-N(1)-(5-phospho-D-ribosyl)glycinamide from N(1)-(5-phospho-D-ribosyl)glycinamide (10-formyl THF route)
Step 1 of 1: phosphoribosylglycinamide formyltransferase 1 (EC 2.1.2.2). Genes: purN (C1H71_09530, A0A7G3GAI6)
  N(1)-(5-phospho-beta-D-ribosyl)glycinamide + (6R)-10-formyltetrahydrofolate = N(2)-formyl-N(1)-(5-phospho-beta-D-ribosyl)glycinamide + (6S)-5,6,7,8-tetrahydrofolate + H(+) [RHEA:15053]

Sub-pathway: N(2)-formyl-N(1)-(5-phospho-D-ribosyl)glycinamide from N(1)-(5-phospho-D-ribosyl)glycinamide (formate route)
Step 1 of 1: phosphoribosylglycinamide formyltransferase 2 (EC 6.3.1.21). Genes: purT (C1H71_00990, A0A7G3GE49)
  N(1)-(5-phospho-beta-D-ribosyl)glycinamide + formate + ATP = N(2)-formyl-N(1)-(5-phospho-beta-D-ribosyl)glycinamide + ADP + phosphate + H(+) [RHEA:24829]

Sub-pathway: 5-amino-1-(5-phospho-D-ribosyl)imidazole from N(2)-formyl-N(1)-(5-phospho-D-ribosyl)glycinamide
Step 1 of 2: phosphoribosylformylglycinamidine synthase (EC 6.3.5.3). Genes: purL (C1H71_11340, A0A7G3GAA0)
  N(2)-formyl-N(1)-(5-phospho-beta-D-ribosyl)glycinamide + L-glutamine + ATP + H2O = 2-formamido-N(1)-(5-O-phospho-beta-D-ribosyl)acetamidine + L-glutamate + ADP + phosphate + H(+) [RHEA:17129]
Step 2 of 2: phosphoribosylformylglycinamidine cyclo-ligase (EC 6.3.3.1). Genes: purM (C1H71_09525, A0A7G3GDL1)
  2-formamido-N(1)-(5-O-phospho-beta-D-ribosyl)acetamidine + ATP = 5-amino-1-(5-phospho-beta-D-ribosyl)imidazole + ADP + phosphate + H(+) [RHEA:23032]

Sub-pathway: 5-amino-1-(5-phospho-D-ribosyl)imidazole-4-carboxylate from 5-amino-1-(5-phospho-D-ribosyl)imidazole (N5-CAIR route)
Step 1 of 2: 5-(carboxyamino)imidazole ribonucleotide synthase (EC 6.3.4.18). Genes: purK (C1H71_07750, A0A7G3G8D0)
  5-amino-1-(5-phospho-beta-D-ribosyl)imidazole + hydrogencarbonate + ATP = 5-carboxyamino-1-(5-phospho-D-ribosyl)imidazole + ADP + phosphate + 2 H(+) [RHEA:19317]
Step 2 of 2: 5-(carboxyamino)imidazole ribonucleotide mutase (EC 5.4.99.18). Genes: purE (C1H71_07740, A0A7G3G7L2)
  5-carboxyamino-1-(5-phospho-D-ribosyl)imidazole + H(+) = 5-amino-1-(5-phospho-D-ribosyl)imidazole-4-carboxylate [RHEA:13193]

Sub-pathway: 5-amino-1-(5-phospho-D-ribosyl)imidazole-4-carboxamide from 5-amino-1-(5-phospho-D-ribosyl)imidazole-4-carboxylate
Step 1 of 2: phosphoribosylaminoimidazolesuccinocarboxamide synthase (EC 6.3.2.6). Genes: purC (C1H71_09840, A0A7G3G9I1)
  5-amino-1-(5-phospho-D-ribosyl)imidazole-4-carboxylate + L-aspartate + ATP = (2S)-2-[5-amino-1-(5-phospho-beta-D-ribosyl)imidazole-4-carboxamido]succinate + ADP + phosphate + 2 H(+) [RHEA:22628]
Step 2 of 2: adenylosuccinate lyase (EC 4.3.2.2). Genes: C1H71_04855 (A0A7G3G7Y7)
  N(6)-(1,2-dicarboxyethyl)-AMP = fumarate + AMP [RHEA:16853]
  (2S)-2-[5-amino-1-(5-phospho-beta-D-ribosyl)imidazole-4-carboxamido]succinate = 5-amino-1-(5-phospho-beta-D-ribosyl)imidazole-4-carboxamide + fumarate [RHEA:23920]

Sub-pathway: formate from 10-formyl-5,6,7,8-tetrahydrofolate
Step 1 of 1: formyltetrahydrofolate deformylase (EC 3.5.1.10). Genes: purU (C1H71_00415, A0A7G3G458)
  (6R)-10-formyltetrahydrofolate + H2O = (6S)-5,6,7,8-tetrahydrofolate + formate + H(+) [RHEA:19833]
